4 hydroxyphenylacetate catabolism in Bacillus alkalitelluris 10368
Subsystem of EMBL GEMs Bacillus alkalitelluris 10368, a genome-scale metabolic model of Bacillus alkalitelluris 10368. It holds 3 reactions and 1 gene.
The model file names no subsystems; reactions are grouped by the subsystem or pathway that their identifiers have in BiGG, VMH, KEGG or MetaCyc, so a group may be only a fragment of its pathway.

- 5-Carboxymethyl-2-hydroxymuconate → 5-Carboxy-2-oxohept-3-enedioate in the cytosol. 5 carboxymethyl 2 hydroxymuconate delta isomerase (EC 5.3.3.10), no gene assigned.
- H+ + 5-Carboxy-2-oxohept-3-enedioate → CO2 + 2-Hydroxyhepta-2-4-dienedioate in the cytosol. 5 carboxy 2 oxohept 3 enedioate decarboxylation, encoded by WP_088076750.1.
- O2 + 3-4-Dihydroxyphenylacetate → H+ + 2-Hydroxy-5-carboxymethylmuconate-Semialdehyde in the cytosol. 3 4 dihydroxyphenylacetate 2 3 dioxygenase (EC 1.13.11.15), no gene assigned.